D-tagatose 6-phosphate degradation in Yersinia canariae

Class: Carbohydrate metabolism. Proteins placed by automatic annotation (unreviewed entries).

Other members. Genes: kbaZ (F0T03_12245, A0A857EZK9), kbaY (F0T03_12275, A0A857F274)
